MapMan bin: Lipid metabolism > fatty acid biosynthesis > acetyl-CoA generation > plastidial acetyl-CoA synthetase
Species: Olea europaea
Database: MapMan bin assignment (PLAZA 5.0)
Identifier: 5.1.2.3
Parent bin: Lipid metabolism > fatty acid biosynthesis > acetyl-CoA generation

Genes assigned to this bin (1):
- Oeu035283.1
